# Phosphonate and phosphinate metabolism - Pseudomonas phenolilytica
KEGG pathway pphn00440
Organism: Pseudomonas phenolilytica (Prokaryotes > Bacteria > other Gammaproteobacteria > Pseudomonas)
The steps and any description are KEGG's general ones. This genome's genes are matched to them by orthology.
Class: Metabolism > Metabolism of other amino acids

Natural products containing carbon-phosphorous bonds, so-called C-P compounds, are derivatives of phosphonate and phosphinate with substitution of alkyl group for hydrogen of phosphorus-hydrogen bonds. C-P compounds have been found in many organisms, but only protists and bacteria, mostly Actinobacteria, have biosynthetic capacity. A common reaction in the biosynthetic pathway is C-P bond forming reaction from phosphoenolpyruvate (PEP) to phosphonopyruvate (PnPy) catalyzed by PEP phosphomutase. 2-Aminoethylphosphonate (AEP) is the most abundant C-P compound in the natural world. AEP derivatives include phosphonoprotein, phosphonoglycan, and phosphonolipid. Other known C-P compounds are bioactive substances used in medicine (antibiotics) and agriculture (herbicide) such as fosfomycin, FR-33289, rhizocticin, and bialaphos.

Reactions
- Methylphosphonate => alpha-D-Ribose 1-methylphosphonate 5-triphosphate. ATP + Methylphosphonate <=> alpha-D-Ribose 1-methylphosphonate 5-triphosphate + Adenine (R10185, EC 2.7.8.37). Catalysed by alpha-D-ribose 1-methylphosphonate 5-triphosphate synthase subunit PhnL: phnL (HU825_04645); alpha-D-ribose 1-methylphosphonate 5-triphosphate synthase subunit PhnI: HU825_04630; alpha-D-ribose 1-methylphosphonate 5-triphosphate synthase subunit PhnH: phnH (HU825_04625); alpha-D-ribose 1-methylphosphonate 5-triphosphate synthase subunit PhnG: phnG (HU825_04620).
- alpha-D-Ribose 1-methylphosphonate 5-triphosphate => alpha-D-Ribose 1-methylphosphonate 5-phosphate. alpha-D-Ribose 1-methylphosphonate 5-triphosphate + H2O <=> alpha-D-Ribose 1-methylphosphonate 5-phosphate + Diphosphate (R10186, EC 3.6.1.63). Catalysed by alpha-D-ribose 1-methylphosphonate 5-triphosphate diphosphatase: HU825_04650.
- alpha-D-Ribose 1-methylphosphonate 5-phosphate => Methane + alpha-D-Ribose 1,2-cyclic phosphate 5-phosphate. alpha-D-Ribose 1-methylphosphonate 5-phosphate + S-Adenosyl-L-methionine + Reduced acceptor <=> alpha-D-Ribose 1,2-cyclic phosphate 5-phosphate + Methane + L-Methionine + 5'-Deoxyadenosine + Acceptor (R10204, EC 4.7.1.1). Catalysed by alpha-D-ribose 1-methylphosphonate 5-phosphate C-P lyase: HU825_04635.
- alpha-D-Ribose 1,2-cyclic phosphate 5-phosphate => D-Ribose 1,5-bisphosphate. alpha-D-Ribose 1,2-cyclic phosphate 5-phosphate + H2O <=> D-Ribose 1,5-bisphosphate (R10205, EC 3.1.4.55). Catalysed by phosphoribosyl 1,2-cyclic phosphate phosphodiesterase: phnP (HU825_04660).
